UDP-alpha-D-glucuronate biosynthesis in Pelodictyon luteolum DSM 273

Class: Nucleotide-sugar biosynthesis. Proteins placed by automatic annotation (unreviewed entries).

Sub-pathway: UDP-alpha-D-glucuronate from UDP-alpha-D-glucose
Step 1 of 1: UDP-glucose 6-dehydrogenase (EC 1.1.1.22). Genes: Plut_0956 (Q3B4B3)
  UDP-alpha-D-glucose + 2 NAD(+) + H2O = UDP-alpha-D-glucuronate + 2 NADH + 3 H(+) [RHEA:23596]
